Protein lipoylation via endogenous pathway in Thiohalospira halophila DSM 15071

Class: Protein modification. Proteins placed by automatic annotation (unreviewed entries).

Sub-pathway: protein N(6)-(lipoyl)lysine from octanoyl-[acyl-carrier-protein]
Step 1 of 2: lipoyl(octanoyl) transferase (EC 2.3.1.181). Genes: lipB (SAMN05660831_01951, A0A1I1TUF4)
  octanoyl-[ACP] + L-lysyl-[protein] = N(6)-octanoyl-L-lysyl-[protein] + holo-[ACP] + H(+) [RHEA:17665]
Step 2 of 2: lipoyl synthase (EC 2.8.1.8). Genes: lipA (SAMN05660831_01616, A0A1I1SIW5), lipA (SAMN05660831_01952, A0A1I1TX08)
  [[Fe-S] cluster scaffold protein carrying a second [4Fe-4S](2+) cluster] + N(6)-octanoyl-L-lysyl-[protein] + 2 oxidized [2Fe-2S]-[ferredoxin] + 2 S-adenosyl-L-methionine + 4 H(+) = [[Fe-S] cluster scaffold protein] + N(6)-[(R)-dihydrolipoyl]-L-lysyl-[protein] + 4 Fe(3+) + 2 hydrogen sulfide + 2 5'-deoxyadenosine + 2 L-methionine + 2 reduced [2Fe-2S]-[ferredoxin] [RHEA:16585]
